A KEGG organism pathway
Organism: Pandoraea sp. NE5 (Prokaryotes > Bacteria > Betaproteobacteria > Pandoraea)
Projected from a reference pathway through KEGG orthologs, so not all of it need apply to this organism.

Reactions
* epsilon-Caprolactone => 6-Hydroxyhexanoic acid. epsilon-Caprolactone + H2O <=> 6-Hydroxyhexanoic acid (R03751, EC 3.1.1.17). Catalysed by gluconolactonase: PanNE5_23110, PanNE5_30590.
* Adipyl-CoA => 5-Carboxy-2-pentenoyl-CoA. Adipyl-CoA + FAD <=> 5-Carboxy-2-pentenoyl-CoA + FADH2 (R06943, EC 1.3.99.-). Catalysed by acyl-CoA dehydrogenase: PanNE5_25740.
* 5-Carboxy-2-pentenoyl-CoA => (3S)-3-Hydroxyadipyl-CoA. 5-Carboxy-2-pentenoyl-CoA + H2O <=> (3S)-3-Hydroxyadipyl-CoA (R06942, EC 4.2.1.17). Catalysed by enoyl-CoA hydratase: paaF (PanNE5_19600).

This pathway is Caprolactam degradation - Pandoraea sp. NE5.
KEGG pathway pann00930
Class: Metabolism > Xenobiotics biodegradation and metabolism
